A KEGG organism pathway
Organism: Neurospora crassa (Eukaryotes > Fungi > Ascomycetes > Sordariomycetes)
Genes are placed on KEGG's reference pathway by orthology. The organism may not use every step.

Reactions
* 2-Oxo-3-hydroxy-4-phosphobutanoate <=> O-Phospho-4-hydroxy-L-threonine. O-Phospho-4-hydroxy-L-threonine + 2-Oxoglutarate <=> 2-Oxo-3-hydroxy-4-phosphobutanoate + L-Glutamate (R05085, EC 2.6.1.52). Catalysed by phosphoserine aminotransferase: ser-7 (NCU01429).
* Pyridoxine phosphate => Pyridoxal phosphate. Pyridoxine phosphate + Oxygen <=> Hydrogen peroxide + Pyridoxal phosphate (R00278, EC 1.4.3.5). Catalysed by pyridoxamine 5'-phosphate oxidase: pdx-4 (NCU08269).
* D-Ribose 5-phosphate + D-Glyceraldehyde 3-phosphate + L-Glutamine => Pyridoxal phosphate. D-Ribose 5-phosphate + D-Glyceraldehyde 3-phosphate + L-Glutamine <=> Pyridoxal phosphate + L-Glutamate + 3 H2O + Orthophosphate (R10089, EC 4.3.3.6). Catalysed by pyridoxal 5'-phosphate synthase pdxS subunit: pdx-1 (NCU06550); pyridoxal 5'-phosphate synthase pdxT subunit: pdx-2 (NCU06549).
* O-Phospho-4-hydroxy-L-threonine => 4-Hydroxy-L-threonine. O-Phospho-4-hydroxy-L-threonine + H2O <=> 4-Hydroxy-L-threonine + Orthophosphate (R05086, EC 4.2.3.1). Catalysed by threonine synthase: NCU03425.
* Pyridoxine <=> Pyridoxal. Pyridoxine + NADP+ <=> Pyridoxal + NADPH + H+ (R01708, EC 1.1.1.65). Catalysed by pyridoxine 4-dehydrogenase: NCU02930, NCU07402, mig-9 (NCU09141).
* Pyridoxal => Pyridoxal phosphate. ATP + Pyridoxal <=> ADP + Pyridoxal phosphate (R00174, EC 2.7.1.35). Catalysed by pyridoxine kinase: NCU10351.
* Pyridoxine <=> Pyridoxal. Pyridoxine + Oxygen <=> Pyridoxal + Hydrogen peroxide (R01711, EC 1.4.3.5). Catalysed by pyridoxamine 5'-phosphate oxidase: pdx-4.
* Pyridoxine => Pyridoxine phosphate. ATP + Pyridoxine <=> ADP + Pyridoxine phosphate (R01909, EC 2.7.1.35). Catalysed by pyridoxine kinase: NCU10351.
* Pyridoxamine phosphate => Pyridoxal phosphate. Pyridoxamine phosphate + H2O + Oxygen <=> Pyridoxal phosphate + Ammonia + Hydrogen peroxide (R00277, EC 1.4.3.5). Catalysed by pyridoxamine 5'-phosphate oxidase: pdx-4.
* Pyridoxamine <=> Pyridoxal. Pyridoxamine + H2O + Oxygen <=> Pyridoxal + Ammonia + Hydrogen peroxide (R01710, EC 1.4.3.5). Catalysed by pyridoxamine 5'-phosphate oxidase: pdx-4.
* Pyridoxamine => Pyridoxamine phosphate. ATP + Pyridoxamine <=> ADP + Pyridoxamine phosphate (R02493, EC 2.7.1.35). Catalysed by pyridoxine kinase: NCU10351.

The pathway described above: Vitamin B6 metabolism - Neurospora crassa
KEGG pathway ncr00750
Class: Metabolism > Metabolism of cofactors and vitamins

Modules complete in this genome
* Pyridoxal phosphate biosynthesis, R5P + glyceraldehyde-3P + glutamine => pyridoxal-P (M00916)
